Folate metabolism in Prevotella nanceiensis DSM 19126
Subsystem of AGORA2 Prevotella nanceiensis DSM 19126, a genome-scale metabolic model of Prevotella nanceiensis DSM 19126, version 2.01. It holds 27 reactions and 21 genes.
Reactions are grouped by the subsystem they have in other AGORA2 strains.

- chorismate + L-glutamine -> 4-amino-4-deoxychorismate + L-glutamate in the cytoplasm. 4-amino-4-deoxychorismate synthase (EC 2.6.1.85), encoded by 1122988.3.416_21.peg or 1122988.3.840_22.peg.
- 4-amino-4-deoxychorismate -> 4-Aminobenzoate + H+ + Pyruvate in the cytoplasm. 4-aminobenzoate synthase (EC 4.1.3.38), encoded by 1122988.3.841.peg.
- 2-Amino-4-hydroxy-6-hydroxymethyl-7,8-dihydropteridine + 4-Aminobenzoate -> Dihydropteroate + H2O in the cytoplasm. dihydropteroate synthase (EC 2.5.1.15), encoded by g.29667.CDS.1001.
- ATP + Dihydropteroate + L-glutamate -> ADP + 7,8-Dihydrofolate + H+ + phosphate in the cytoplasm. dihydrofolate synthase (EC 6.3.2.12), encoded by 1122988.3.603_11_19.peg.
- 7,8-Dihydrofolate + NADP+ <-> Folate + NADPH in the cytoplasm. dihydrofolate reductase (EC 1.5.1.3), encoded by g.29667.CDS.1948.
- 7,8-Dihydrofolate + H+ + NADPH <-> NADP+ + 5,6,7,8-Tetrahydrofolate in the cytoplasm. Dihydrofolate Reductase (EC 1.5.1.3), encoded by 1122988.3.1584_12.peg.
- ATP + 4 L-glutamate + 5,6,7,8-Tetrahydrofolate -> pentaglutamyl folate (THF) + ADP + 3 H2O + H+ + phosphate in the cytoplasm. Folylpolyglutamate Synthetase (EC 6.3.2.17), encoded by 1122988.3.peg.603.
- ATP + L-glutamate + 5,6,7,8-Tetrahydrofolate -> ADP + H+ + phosphate + Tetrahydrofolyl-[Glu](2) in the cytoplasm. TetrahydrofolateL-glutamate gamma-ligase (ADP-forming) (EC 6.3.2.17), encoded by 1122988.3.603_11_19.peg.
- 5-Formiminotetrahydrofolate + L-glutamate <-> N-Formimidoyl-L-glutamate + H+ + 5,6,7,8-Tetrahydrofolate in the cytoplasm. Glutamate formiminotransferase (EC 2.1.2.5) @ Glutamate formyltransferase, encoded by g.29667.CDS.677.
- 4-Aminobenzoate + 6-hydroxymethyl-dihydropterin pyrophosphate -> Dihydropteroate + Diphosphate in the cytoplasm. dihydropteroate synthase (EC 2.5.1.15), encoded by 1122988.3.peg.1753.
- 2-Amino-4-hydroxy-6-hydroxymethyl-7,8-dihydropteridine diphosphate + 4-Aminobenzoate -> Dihydropteroate + Diphosphate in the cytoplasm. dihydropteroate synthase (EC 2.5.1.15), encoded by 1122988.3.1753.peg.
- 10-Formyltetrahydrofolate + ATP + 4 L-glutamate -> 10-formyltetrahydrofolate-[Glu](5) + ADP + 3 H2O + H+ + phosphate in the cytoplasm. Folylpolyglutamate Synthetase (10Fthf) (EC 6.3.2.17), encoded by g.29667.CDS.905 and g.29667.CDS.905.
- 7,8-dihydroneopterin 3-triphosphate(4-) + 3 H2O -> Dihydroneopterin + 2 H+ + 3 phosphate in the cytoplasm. alkaline phosphatase (Dihydroneopterin) (EC 3.1.3.1), encoded by g.29667.CDS.1346 or g.29667.CDS.247.
- Dihydroneopterin -> 2-Amino-4-hydroxy-6-hydroxymethyl-7,8-dihydropteridine + glycolaldehyde in the cytoplasm. dihydroneopterin aldolase (EC 4.1.2.25), encoded by 1122988.3.1865_7.peg.
- 2-Amino-4-hydroxy-6-hydroxymethyl-7,8-dihydropteridine + ATP -> 2-Amino-4-hydroxy-6-hydroxymethyl-7,8-dihydropteridine diphosphate + AMP + H+ in the cytoplasm. 2-amino-4-hydroxy-6-hydroxymethyldihydropteridine diphosphokinase (EC 2.7.6.3), encoded by 1122988.3.1875.peg.
- Dihydroneopterin -> 6-hydroxymethyl dihydropterin + glycolaldehyde in the cytoplasm. dihydroneopterin aldolase (EC 4.1.2.25), encoded by 1122988.3.peg.1865.
- 6-hydroxymethyl dihydropterin + ATP -> 6-hydroxymethyl-dihydropterin pyrophosphate + AMP + H+ in the cytoplasm. 6-hydroxymethyl-dihydropterin pyrophosphokinase (EC 2.7.6.3), encoded by 1122988.3.peg.1875.
- 7,8-dihydroneopterin 3-triphosphate(4-) + H2O -> Dihydroneopterin monophosphate + H+ + Diphosphate in the cytoplasm. Dihydroneopterin triphosphate pyrophosphatase (EC 3.6.1.-), no gene assigned.
- Dihydroneopterin monophosphate + H2O -> Dihydroneopterin + phosphate in the cytoplasm. Dihydroneopterin monophosphate dephosphorylase (EC 3.6.1.-), no gene assigned.
- 5-formyltetrahydrofolate(2-) + ATP -> ADP + 5,10-Methenyltetrahydrofolate + phosphate in the cytoplasm. 5-Formethyltetrahydrofolate Cyclo-Ligase (EC 6.3.3.2), encoded by g.29667.CDS.1324.
- H2O + 5,10-Methenyltetrahydrofolate <-> 10-Formyltetrahydrofolate + H+ in the cytoplasm. Methenyltetrahydrofolate Cyclohydrolase (EC 3.5.4.9), encoded by g.29667.CDS.569 and g.29667.CDS.569.
- 5,10-Methylenetetrahydrofolate + NADP+ <-> 5,10-Methenyltetrahydrofolate + NADPH in the cytoplasm. Methylenetetrahydrofolate Dehydrogenase (NADP) (EC 1.5.1.5), encoded by g.29667.CDS.569 and g.29667.CDS.569.
- GTP + H2O -> Formamidopyrimidine nucleoside triphosphate in the cytoplasm. GTP 7, 8-8, 9-Dihydrolase (EC 3.5.4.16), encoded by g.29667.CDS.1292.
- Formamidopyrimidine nucleoside triphosphate + H2O -> 2,5-Diaminopyrimidine nucleoside triphosphate + Formate + H+ in the cytoplasm. Formamidopyrimidine Nucleoside Triphosphate 7, 8-8, 9-Dihydrolase (EC 3.5.4.16), encoded by g.29667.CDS.1292.
- 2,5-Diaminopyrimidine nucleoside triphosphate -> 2,5-Diamino-6-(5-triphosphoryl-3,4-trihydroxy-2-oxopentyl)- amino-4-oxopyrimidine in the cytoplasm. GTP 7, 8-8, 9-Dihydrolase (EC 3.5.4.16), encoded by g.29667.CDS.1292.
- 7,8-dihydroneopterin 3-triphosphate(4-) + H2O -> 2,5-Diamino-6-(5-triphosphoryl-3,4-trihydroxy-2-oxopentyl)- amino-4-oxopyrimidine in the cytoplasm. 2-Amino-4-Hydroxy-6- (Erythro-1, 2, 3-Trihydroxypropyl) Dihydropteridine Triphosphate 7, 8-8, 9-Dihydrolase (EC 3.5.4.16), encoded by g.29667.CDS.1292.
- 5-Methyltetrahydrofolate + NAD+ <-> 2 H+ + 5,10-Methylenetetrahydrofolate + NADH in the cytoplasm. 5-Methyltetrahydrofolate:NAD+ Oxidoreductase / Ec:1.5.1.20, no gene assigned.

Genes: 1122988.3.841.peg, 1122988.3.416_21.peg, 1122988.3.840_22.peg, g.29667.CDS.1346, g.29667.CDS.247, g.29667.CDS.1948, 1122988.3.1584_12.peg, 1122988.3.603_11_19.peg, 1122988.3.1865_7.peg, 1122988.3.peg.1865, g.29667.CDS.1001, 1122988.3.peg.1753, 1122988.3.1753.peg, 1122988.3.peg.603, g.29667.CDS.905, g.29667.CDS.1324, g.29667.CDS.677, 1122988.3.1875.peg, 1122988.3.peg.1875, g.29667.CDS.569, g.29667.CDS.1292